Organism: Syntrophotalea carbinolica DSM 2380. Proteins placed by automatic annotation (unreviewed entries).

Member: trehalose-phosphatase (EC 3.1.3.12). Genes: otsB (Pcar_0054, Q3A8H5)
  alpha,alpha-trehalose 6-phosphate + H2O = alpha,alpha-trehalose + phosphate [RHEA:23420]

Pathway: trehalose biosynthesis (glycan biosynthesis) in Syntrophotalea carbinolica DSM 2380.
